MapMan bin: Secondary metabolism > terpenoids > cycloartenol biosynthesis > squalene synthase
Species: Secale cereale
Database: MapMan bin assignment (PLAZA 5.0)
Identifier: 9.1.5.1
Parent bin: Secondary metabolism > terpenoids > cycloartenol biosynthesis

Genes assigned to this bin (2):
- GWHGASIY029239
- GWHGASIY043773
